Organism: Zoysia japonica ssp. nagirizaki
Source: MapMan bin assignment (PLAZA 5.0)

Regulatory protein (2):
Zjn_sc00026.1.g00320.1.sm.mkhc, Zjn_sc00043.1.g04760.1.am.mkhc

Uncoating protein (8):
Zjn_sc00038.1.g01800.1.sm.mkhc, Zjn_sc00133.1.g00730.1.sm.mkhc, Zjn_sc00002.1.g11490.1.sm.mkhc, Zjn_sc00012.1.g00730.1.sm.mkhc, Zjn_sc00054.1.g01510.1.am.mkhc, Zjn_sc00058.1.g00480.1.am.mkhc, Zjn_sc00027.1.g00730.1.am.mkhc, Zjn_sc00096.1.g00650.1.am.mkhc

Assembly protein (1):
Zjn_sc00039.1.g01560.1.sm.mk

MapMan bin: Vesicle trafficking > post-Golgi trafficking > clathrin coated vesicle (CCV) machinery > CCV accessory factor activities
Identifier: 22.3.1.8
Parent bin: Vesicle trafficking > post-Golgi trafficking > clathrin coated vesicle (CCV) machinery
Child terms with annotated genes: Vesicle trafficking > post-Golgi trafficking > clathrin coated vesicle (CCV) machinery > CCV accessory factor activities > regulatory protein (MTV1) (2); Vesicle trafficking > post-Golgi trafficking > clathrin coated vesicle (CCV) machinery > CCV accessory factor activities > clathrin uncoating protein (AUL) (8); Vesicle trafficking > post-Golgi trafficking > clathrin coated vesicle (CCV) machinery > CCV accessory factor activities > clathrin assembly protein (PICALM9) (1)
